# Purine metabolism - Myotis brandtii (Brandt's bat)
KEGG pathway myb00230
Organism: Myotis brandtii (Brandt's bat) (Eukaryotes > Animals > Mammals > Chiroptera)
Projected from a reference pathway through KEGG orthologs, so not all of it need apply to this organism.
Class: Metabolism > Nucleotide metabolism

De novo purine biosynthesis, PRPP + glutamine => IMP (module M00048, complete in this genome)
1) 5-Phospho-alpha-D-ribose 1-diphosphate + L-Glutamine => 5-Phosphoribosylamine. 5-Phosphoribosylamine + Diphosphate + L-Glutamate <=> L-Glutamine + 5-Phospho-alpha-D-ribose 1-diphosphate + H2O (R01072, EC 2.4.2.14). Catalysed by amidophosphoribosyltransferase: PPAT (102260144).
2) 5-Phosphoribosylamine => 5'-Phosphoribosylglycinamide. ATP + 5-Phosphoribosylamine + Glycine <=> ADP + Orthophosphate + 5'-Phosphoribosylglycinamide (R04144, EC 6.3.4.13). Catalysed by phosphoribosylamine--glycine ligase / phosphoribosylglycinamide formyltransferase / phosphoribosylformylglycinamidine cyclo-ligase: GART (102262953).
3) 5'-Phosphoribosylglycinamide => 5'-Phosphoribosyl-N-formylglycinamide. 10-Formyltetrahydrofolate + 5'-Phosphoribosylglycinamide <=> Tetrahydrofolate + 5'-Phosphoribosyl-N-formylglycinamide (R04325, EC 2.1.2.2). Catalysed by phosphoribosylamine--glycine ligase / phosphoribosylglycinamide formyltransferase / phosphoribosylformylglycinamidine cyclo-ligase: GART.
4) 5'-Phosphoribosyl-N-formylglycinamide => 2-(Formamido)-N1-(5'-phosphoribosyl)acetamidine. ATP + 5'-Phosphoribosyl-N-formylglycinamide + L-Glutamine + H2O <=> ADP + Orthophosphate + 2-(Formamido)-N1-(5'-phosphoribosyl)acetamidine + L-Glutamate (R04463, EC 6.3.5.3). Catalysed by phosphoribosylformylglycinamidine synthase: PFAS (102252152).
5) 2-(Formamido)-N1-(5'-phosphoribosyl)acetamidine => Aminoimidazole ribotide. ATP + 2-(Formamido)-N1-(5'-phosphoribosyl)acetamidine <=> ADP + Orthophosphate + Aminoimidazole ribotide (R04208, EC 6.3.3.1). Catalysed by phosphoribosylamine--glycine ligase / phosphoribosylglycinamide formyltransferase / phosphoribosylformylglycinamidine cyclo-ligase: GART.
6) Aminoimidazole ribotide => 5-Carboxyamino-1-(5-phospho-D-ribosyl)imidazole. Reaction R07404. No gene is listed for this step.
7) 5-Carboxyamino-1-(5-phospho-D-ribosyl)imidazole <=> 1-(5-Phospho-D-ribosyl)-5-amino-4-imidazolecarboxylate. Reaction R07405. No gene is listed for this step.
- Alternative to steps 6-7: Aminoimidazole ribotide <=> 1-(5-Phospho-D-ribosyl)-5-amino-4-imidazolecarboxylate. 1-(5-Phospho-D-ribosyl)-5-amino-4-imidazolecarboxylate <=> Aminoimidazole ribotide + CO2 (R04209, EC 4.1.1.21). Catalysed by phosphoribosylaminoimidazole carboxylase / phosphoribosylaminoimidazole-succinocarboxamide synthase: PAICS (102239537).
8) 1-(5-Phospho-D-ribosyl)-5-amino-4-imidazolecarboxylate <=> 1-(5'-Phosphoribosyl)-5-amino-4-(N-succinocarboxamide)-imidazole. ATP + 1-(5-Phospho-D-ribosyl)-5-amino-4-imidazolecarboxylate + L-Aspartate <=> ADP + Orthophosphate + 1-(5'-Phosphoribosyl)-5-amino-4-(N-succinocarboxamide)-imidazole (R04591, EC 6.3.2.6). Catalysed by phosphoribosylaminoimidazole carboxylase / phosphoribosylaminoimidazole-succinocarboxamide synthase: PAICS.
9) 1-(5'-Phosphoribosyl)-5-amino-4-(N-succinocarboxamide)-imidazole <=> 1-(5'-Phosphoribosyl)-5-amino-4-imidazolecarboxamide. 1-(5'-Phosphoribosyl)-5-amino-4-(N-succinocarboxamide)-imidazole <=> Fumarate + 1-(5'-Phosphoribosyl)-5-amino-4-imidazolecarboxamide (R04559, EC 4.3.2.2). Catalysed by adenylosuccinate lyase: ADSL (102243946).
10) 1-(5'-Phosphoribosyl)-5-amino-4-imidazolecarboxamide => 1-(5'-Phosphoribosyl)-5-formamido-4-imidazolecarboxamide. 10-Formyltetrahydrofolate + 1-(5'-Phosphoribosyl)-5-amino-4-imidazolecarboxamide <=> Tetrahydrofolate + 1-(5'-Phosphoribosyl)-5-formamido-4-imidazolecarboxamide (R04560, EC 2.1.2.3). Catalysed by phosphoribosylaminoimidazolecarboxamide formyltransferase / IMP cyclohydrolase: ATIC (102244591).
11) 1-(5'-Phosphoribosyl)-5-formamido-4-imidazolecarboxamide <=> IMP. IMP + H2O <=> 1-(5'-Phosphoribosyl)-5-formamido-4-imidazolecarboxamide (R01127, EC 3.5.4.10). Catalysed by phosphoribosylaminoimidazolecarboxamide formyltransferase / IMP cyclohydrolase: ATIC.

Adenine ribonucleotide degradation, AMP => Urate (module M00958, complete in this genome)
1) AMP => IMP. AMP + H2O <=> IMP + Ammonia (R00181, EC 3.5.4.6). Catalysed by AMP deaminase: AMPD2 (102244687), AMPD3 (102244745), AMPD1 (102247897).
2) IMP => Inosine. IMP + H2O <=> Inosine + Orthophosphate (R01126, EC 3.1.3.5). Catalysed by 5'-nucleotidase: NT5C1A (102241446), 102256566, NT5C2 (102257545), NT5C (102261268); 5'-nucleotidase: NT5E (102246604).
3) From the substrate of step 1: AMP => Adenosine. AMP + H2O <=> Adenosine + Orthophosphate (R00183, EC 3.1.3.5). Catalysed by 5'-nucleotidase: NT5C1A, 102256566, NT5C2, NT5C; 5'-nucleotidase: NT5E.
4) Adenosine => Inosine. Adenosine + H2O <=> Inosine + Ammonia (R01560, EC 3.5.4.4). Catalysed by adenosine deaminase: ADA (102262284); purine-nucleoside/S-methyl-5'-thioadenosine phosphorylase / adenosine deaminase: LACC1 (102242593).
5) Inosine <=> Hypoxanthine. Inosine + Orthophosphate <=> Hypoxanthine + alpha-D-Ribose 1-phosphate (R01863, EC 2.4.2.1). Catalysed by purine-nucleoside phosphorylase: PNP (102252478); purine-nucleoside/S-methyl-5'-thioadenosine phosphorylase / adenosine deaminase: LACC1.
6) Hypoxanthine => Xanthine. Hypoxanthine + NAD+ + H2O <=> Xanthine + NADH + H+ (R01768, EC 1.17.1.4). Catalysed by xanthine dehydrogenase/oxidase: XDH (102262378). Alternatively: Hypoxanthine + Oxygen + H2O <=> Xanthine + Hydrogen peroxide (R01769, EC 1.17.3.2). Catalysed by xanthine dehydrogenase/oxidase: XDH.
7) Xanthine => Urate. Xanthine + NAD+ + H2O <=> Urate + NADH + H+ (R02103, EC 1.17.1.4). Catalysed by xanthine dehydrogenase/oxidase: XDH. Alternatively: Xanthine + H2O + Oxygen <=> Urate + Hydrogen peroxide (R02107, EC 1.17.3.2). Catalysed by xanthine dehydrogenase/oxidase: XDH.

Adenine ribonucleotide biosynthesis, IMP => ADP,ATP (module M00049, complete in this genome)
1) IMP => N6-(1,2-Dicarboxyethyl)-AMP. GTP + IMP + L-Aspartate <=> GDP + Orthophosphate + N6-(1,2-Dicarboxyethyl)-AMP (R01135, EC 6.3.4.4). Catalysed by adenylosuccinate synthase: ADSS1 (102251636), ADSS2 (102262639), 106726724.
2) N6-(1,2-Dicarboxyethyl)-AMP => AMP. N6-(1,2-Dicarboxyethyl)-AMP <=> Fumarate + AMP (R01083, EC 4.3.2.2). Catalysed by adenylosuccinate lyase: ADSL.
3) AMP <=> ADP. ATP + AMP <=> 2 ADP (R00127, EC 2.7.4.3). Catalysed by adenylate kinase: AK5 (102239719), AK4 (102244825), AK7 (102248235), AK8 (102253653), AK2 (102257246), AK1 (102263172); adenylate kinase: AK6 (106723551); adenylate/nucleoside-diphosphate kinase: AK9 (102250910). Alternatively: Nucleoside triphosphate + AMP <=> NDP + ADP (R00333, EC 2.7.4.10). Catalysed by nucleoside-triphosphate--adenylate kinase: 102245652, AK3 (102253310).
4) ADP <=> ATP. ATP + NDP <=> ADP + Nucleoside triphosphate (R00331, EC 2.7.4.6). Catalysed by nucleoside-diphosphate kinase: 102239086, NME7 (102245974), NME4 (102250031), NME6 (102254576); adenylate/nucleoside-diphosphate kinase: AK9.

Guanine ribonucleotide biosynthesis, IMP => GDP,GTP (module M00050, complete in this genome)
1) IMP => Xanthosine 5'-phosphate. IMP + NAD+ + H2O <=> Xanthosine 5'-phosphate + NADH + H+ (R01130, EC 1.1.1.205). Catalysed by IMP dehydrogenase: IMPDH2 (102240825), IMPDH1 (102256595).
2) Xanthosine 5'-phosphate => GMP. ATP + Xanthosine 5'-phosphate + Ammonia <=> AMP + Diphosphate + GMP (R01230, EC 6.3.5.2). Catalysed by GMP synthase (glutamine-hydrolysing): GMPS (102262195). Alternatively: ATP + Xanthosine 5'-phosphate + L-Glutamine + H2O <=> AMP + Diphosphate + GMP + L-Glutamate (R01231, EC 6.3.5.2). Catalysed by GMP synthase (glutamine-hydrolysing): GMPS.
3) GMP <=> GDP. ATP + GMP <=> ADP + GDP (R00332, EC 2.7.4.8). Catalysed by guanylate kinase: GUK1 (102241373).
4) GDP <=> GTP. ATP + GDP <=> ADP + GTP (R00330, EC 2.7.4.6). Catalysed by nucleoside-diphosphate kinase: 102239086, NME7, NME4, NME6; adenylate/nucleoside-diphosphate kinase: AK9.

Guanine ribonucleotide degradation, GMP => Urate (module M00959, complete in this genome)
1) GMP => Guanosine. GMP + H2O <=> Guanosine + Orthophosphate (R01227, EC 3.1.3.5). Catalysed by 5'-nucleotidase: NT5C1A, 102256566, NT5C2, NT5C; 5'-nucleotidase: NT5E.
2) Guanosine <=> Guanine. Guanosine + Orthophosphate <=> Guanine + alpha-D-Ribose 1-phosphate (R02147, EC 2.4.2.1). Catalysed by purine-nucleoside phosphorylase: PNP; purine-nucleoside/S-methyl-5'-thioadenosine phosphorylase / adenosine deaminase: LACC1.
3) Guanine => Xanthine. Guanine + H2O <=> Xanthine + Ammonia (R01676, EC 3.5.4.3). Catalysed by guanine deaminase: GDA (102240324).
4) Xanthine => Urate. Reaction R02103 (XDH), as in step 7 of module M00958. Alternatively: Reaction R02107 (XDH), as in step 7 of module M00958.

Deoxyribonucleotide biosynthesis, ADP/GDP/CDP/UDP => dATP/dGTP/dCTP/dUTP (module M00053, complete in this genome)
1) ADP => dADP. dADP + Thioredoxin disulfide + H2O <=> Thioredoxin + ADP (R02017, EC 1.17.4.1). Catalysed by ribonucleoside-diphosphate reductase subunit M1: RRM1 (102262075); ribonucleoside-diphosphate reductase subunit M2: RRM2B (102239344), RRM2 (102255694).
2) dADP <=> dATP. ATP + dADP <=> ADP + dATP (R01137, EC 2.7.4.6). Catalysed by nucleoside-diphosphate kinase: 102239086, NME7, NME4, NME6; adenylate/nucleoside-diphosphate kinase: AK9.
3) New starting compound: GDP => dGDP. dGDP + Thioredoxin disulfide + H2O <=> GDP + Thioredoxin (R02019, EC 1.17.4.1). Catalysed by ribonucleoside-diphosphate reductase subunit M1: RRM1; ribonucleoside-diphosphate reductase subunit M2: RRM2B, RRM2.
4) dGDP <=> dGTP. ATP + dGDP <=> ADP + dGTP (R01857, EC 2.7.4.6). Catalysed by nucleoside-diphosphate kinase: 102239086, NME7, NME4, NME6; adenylate/nucleoside-diphosphate kinase: AK9.
5) New starting compound: CDP => dCDP. dCDP + Thioredoxin disulfide + H2O <=> Thioredoxin + CDP (R02024, EC 1.17.4.1). Catalysed by ribonucleoside-diphosphate reductase subunit M1: RRM1; ribonucleoside-diphosphate reductase subunit M2: RRM2B, RRM2.
6) dCDP => dCTP. ATP + dCDP <=> ADP + dCTP (R02326, EC 2.7.4.6). Catalysed by nucleoside-diphosphate kinase: 102239086, NME7, NME4, NME6; adenylate/nucleoside-diphosphate kinase: AK9.
7) New starting compound: UDP => dUDP. dUDP + Thioredoxin disulfide + H2O <=> Thioredoxin + UDP (R02018, EC 1.17.4.1). Catalysed by ribonucleoside-diphosphate reductase subunit M1: RRM1; ribonucleoside-diphosphate reductase subunit M2: RRM2B, RRM2.
8) dUDP => dUTP. ATP + dUDP <=> ADP + dUTP (R02331, EC 2.7.4.6). Catalysed by nucleoside-diphosphate kinase: 102239086, NME7, NME4, NME6; adenylate/nucleoside-diphosphate kinase: AK9.

Purine degradation, xanthine => urea (module M00546, partly present)
1) Xanthine => Urate. Reaction R02103 (XDH), as in step 7 of module M00958. Alternatively: Reaction R02107 (XDH), as in step 7 of module M00958.
2) Urate => 5-Hydroxyisourate. Urate + Oxygen + H2O <=> 5-Hydroxyisourate + Hydrogen peroxide (R02106, EC 1.7.3.3). Catalysed by urate oxidase: 102244414.
3) 5-Hydroxyisourate => 5-Hydroxy-2-oxo-4-ureido-2,5-dihydro-1H-imidazole-5-carboxylate. 5-Hydroxyisourate + H2O <=> 5-Hydroxy-2-oxo-4-ureido-2,5-dihydro-1H-imidazole-5-carboxylate (R06601, EC 3.5.2.17). Catalysed by 5-hydroxyisourate hydrolase: 102252857.
4) 5-Hydroxy-2-oxo-4-ureido-2,5-dihydro-1H-imidazole-5-carboxylate => (S)-Allantoin. Reaction R06604. No gene is listed for this step.
5) (S)-Allantoin <=> Allantoate. Reaction R02425. No gene is listed for this step.
6) Allantoate <=> Urea. Allantoate + H2O <=> (S)-Ureidoglycolate + Urea (R02422, EC 3.5.3.4). Catalysed by allantoicase: ALLC (102258709).

Further reactions
- D-Ribose 5-phosphate => 5-Phospho-alpha-D-ribose 1-diphosphate. ATP + D-Ribose 5-phosphate <=> AMP + 5-Phospho-alpha-D-ribose 1-diphosphate (R01049, EC 2.7.6.1). Catalysed by ribose-phosphate pyrophosphokinase: 102242607, 102245614, 102245989, 102249608, 102251494, PRPS2 (102259361), PRPS1 (102260095).
- 1-(5'-Phosphoribosyl)-5-amino-4-imidazolecarboxamide <=> 5-Amino-4-imidazolecarboxyamide. 1-(5'-Phosphoribosyl)-5-amino-4-imidazolecarboxamide + Diphosphate <=> 5-Amino-4-imidazolecarboxyamide + 5-Phospho-alpha-D-ribose 1-diphosphate (R04378, EC 2.4.2.7). Catalysed by adenine phosphoribosyltransferase: APRT (102243708).
- Hypoxanthine => IMP. IMP + Diphosphate <=> Hypoxanthine + 5-Phospho-alpha-D-ribose 1-diphosphate (R01132, EC 2.4.2.8). Catalysed by hypoxanthine phosphoribosyltransferase: HPRT1 (102243561).
- Adenine <=> Deoxyadenosine. Deoxyadenosine + Orthophosphate <=> Adenine + 2-Deoxy-D-ribose 1-phosphate (R02557, EC 2.4.2.1). Catalysed by purine-nucleoside phosphorylase: PNP.
- Deoxyadenosine => dAMP. ATP + Deoxyadenosine <=> ADP + dAMP (R02089, EC 2.7.1.76). Catalysed by deoxycitidine/deoxyadenosine/deoxyguanosine kinase: 102246003, DCK (102261934).
- dAMP <=> dADP. ATP + dAMP <=> ADP + dADP (R01547, EC 2.7.4.3). Catalysed by adenylate kinase: AK5, AK4, AK7, AK8, AK2, AK1; adenylate kinase: AK6; adenylate/nucleoside-diphosphate kinase: AK9.
- dAMP <=> Deoxyadenosine. dAMP + H2O <=> Deoxyadenosine + Orthophosphate (R02088, EC 3.1.3.5, 3.1.3.89). Catalysed by 5'-nucleotidase: NT5C1A, 102256566, NT5C2, NT5C; 5'-deoxynucleotidase: HDDC2 (102248189); 5'-nucleotidase: NT5E.
- Deoxyadenosine => Deoxyinosine. Deoxyadenosine + H2O <=> Deoxyinosine + Ammonia (R02556, EC 3.5.4.4). Catalysed by adenosine deaminase: ADA.
- Deoxyinosine <=> Hypoxanthine. Deoxyinosine + Orthophosphate <=> Hypoxanthine + 2-Deoxy-D-ribose 1-phosphate (R02748, EC 2.4.2.1). Catalysed by purine-nucleoside phosphorylase: PNP.
- Adenine => 8-Hydroxyadenine. Adenine + NAD+ + H2O <=> 8-Hydroxyadenine + NADH + H+ (R12987, EC 1.17.1.4). Catalysed by xanthine dehydrogenase/oxidase: XDH.
- 8-Hydroxyadenine => 2,8-Dihydroxyadenine. 8-Hydroxyadenine + NAD+ + H2O <=> 2,8-Dihydroxyadenine + NADH + H+ (R12988, EC 1.17.1.4). Catalysed by xanthine dehydrogenase/oxidase: XDH.
- 8-Hydroxyadenine => 2,8-Dihydroxyadenine. 8-Hydroxyadenine + H2O + Oxygen <=> 2,8-Dihydroxyadenine + Hydrogen peroxide (R12990, EC 1.17.3.2). Catalysed by xanthine dehydrogenase/oxidase: XDH.
- Adenine => 8-Hydroxyadenine. Adenine + H2O + Oxygen <=> 8-Hydroxyadenine + Hydrogen peroxide (R12989, EC 1.17.3.2). Catalysed by xanthine dehydrogenase/oxidase: XDH.
- AMP <=> Adenine. AMP + Diphosphate <=> Adenine + 5-Phospho-alpha-D-ribose 1-diphosphate (R00190, EC 2.4.2.7). Catalysed by adenine phosphoribosyltransferase: APRT.
- Adenosine <=> AMP. ATP + Adenosine <=> ADP + AMP (R00185, EC 2.7.1.20). Catalysed by adenosine kinase: ADK (102247820).
- Adenosine <=> Adenine. Adenosine + Orthophosphate <=> Adenine + alpha-D-Ribose 1-phosphate (R01561, EC 2.4.2.1). Catalysed by purine-nucleoside phosphorylase: PNP; purine-nucleoside/S-methyl-5'-thioadenosine phosphorylase / adenosine deaminase: LACC1.
- Xanthine => Xanthosine 5'-phosphate. Xanthosine 5'-phosphate + Diphosphate <=> Xanthine + 5-Phospho-alpha-D-ribose 1-diphosphate (R02142, EC 2.4.2.8). Catalysed by hypoxanthine phosphoribosyltransferase: HPRT1.
- Xanthosine 5'-phosphate => Xanthosine. Xanthosine 5'-phosphate + H2O <=> Xanthosine + Orthophosphate (R02719, EC 3.1.3.5). Catalysed by 5'-nucleotidase: NT5C1A, 102256566, NT5C2, NT5C; 5'-nucleotidase: NT5E.
- Xanthosine <=> Xanthine. Xanthosine + Orthophosphate <=> Xanthine + alpha-D-Ribose 1-phosphate (R02297, EC 2.4.2.1). Catalysed by purine-nucleoside phosphorylase: PNP.
- ADP => AMP. ADP + H2O <=> AMP + Orthophosphate (R00122, EC 3.6.1.5). Catalysed by apyrase: ENTPD8 (102243699), ENTPD3 (102255350), ENTPD1 (102256383).
- P1,P4-Bis(5'-adenosyl)tetraphosphate => ATP. P1,P4-Bis(5'-adenosyl)tetraphosphate + H2O <=> ATP + AMP (R00184, EC 3.6.1.17). Catalysed by bis(5'-nucleosidyl)-tetraphosphatase: NUDT2 (102259354).
- ATP => ADP. ATP + H2O <=> ADP + Orthophosphate (R00086, EC 3.6.1.15, 3.6.1.5, 3.6.1.-). Catalysed by adenosinetriphosphatase: ENTPD2 (102239457); apyrase: ENTPD8, ENTPD3, ENTPD1; nucleoside-triphosphatase: NTPCR (102260440).
- ATP => AMP. ATP + H2O <=> AMP + Diphosphate (R00087, EC 3.6.1.9). Catalysed by ectonucleotide pyrophosphatase/phosphodiesterase family member 1/3: ENPP3 (102253850), ENPP1 (102254149).
- ATP => 3',5'-Cyclic AMP. ATP <=> 3',5'-Cyclic AMP + Diphosphate (R00089, EC 4.6.1.1). Catalysed by adenylate cyclase 1: ADCY1 (102257679); adenylate cyclase 2: ADCY2 (102260356); adenylate cyclase 3: ADCY3 (102261014); adenylate cyclase 4: ADCY4 (102247996); adenylate cyclase 5: ADCY5 (102257731); adenylate cyclase 6: ADCY6 (102248773); adenylate cyclase 7: ADCY7 (102253549); adenylate cyclase 8: ADCY8 (102249345); adenylate cyclase 9: ADCY9 (102248953); adenylate cyclase 10: ADCY10 (102245584).
- 3',5'-Cyclic AMP => AMP. 3',5'-Cyclic AMP + H2O <=> AMP (R00191, EC 3.1.4.17, 3.1.4.53). Catalysed by cAMP-specific phosphodiesterase 4: PDE4A (102246891), PDE4D (102250580), PDE4B (102262904), PDE4C (102263025); cGMP-inhibited 3',5'-cyclic phosphodiesterase B: PDE3B (102259206); dual 3',5'-cyclic-AMP and -GMP phosphodiesterase 11: PDE11A (102247776); calcium/calmodulin-dependent 3',5'-cyclic nucleotide phosphodiesterase: PDE1B (102239209), PDE1A (102257138), PDE1C (102259090); cGMP-dependent 3',5'-cyclic phosphodiesterase: PDE2A (102247834); high affinity cAMP-specific 3',5'-cyclic phosphodiesterase 7: PDE7A (102241342), PDE7B (102253637); high affinity cAMP-specific and IBMX-insensitive 3',5'-cyclic phosphodiesterase 8: PDE8B (102242489), PDE8A (102250875), 102254397; cAMP and cAMP-inhibited cGMP 3',5'-cyclic phosphodiesterase 10: PDE10A (102239433); cGMP-inhibited 3',5'-cyclic phosphodiesterase A: PDE3A (102255698).
- GMP => IMP. IMP + Ammonia + NADP+ <=> GMP + NADPH + H+ (R01134, EC 1.7.1.7). Catalysed by GMP reductase: GMPR2 (102251659), GMPR (102253902).
- Guanine => GMP. GMP + Diphosphate <=> Guanine + 5-Phospho-alpha-D-ribose 1-diphosphate (R01229, EC 2.4.2.8). Catalysed by hypoxanthine phosphoribosyltransferase: HPRT1.
- GDP => GMP. GDP + H2O <=> GMP + Orthophosphate (R00328, EC 3.6.1.5, 3.6.1.6). Catalysed by apyrase: ENTPD8, ENTPD3, ENTPD1; ectonucleoside triphosphate diphosphohydrolase 5/6: ENTPD6 (102243929), ENTPD5 (102262670); soluble calcium-activated nucleotidase 1: CANT1 (102251396); ectonucleoside triphosphate diphosphohydrolase 4: ENTPD4 (102251399).
- dGTP => dGMP. dGTP + H2O <=> dGMP + Diphosphate (R01855, EC 3.6.1.-). Catalysed by XTP/dITP diphosphohydrolase: ITPA (102253112).
- dGMP <=> Deoxyguanosine. dGMP + H2O <=> Deoxyguanosine + Orthophosphate (R01968, EC 3.1.3.5, 3.1.3.89). Catalysed by 5'-nucleotidase: NT5C1A, 102256566, NT5C2, NT5C; 5'-deoxynucleotidase: HDDC2; 5'-nucleotidase: NT5E.
- Deoxyguanosine <=> dGMP. ATP + Deoxyguanosine <=> ADP + dGMP (R01967, EC 2.7.1.113). Catalysed by deoxycitidine/deoxyadenosine/deoxyguanosine kinase: 102246003, DCK; deoxyguanosine kinase: DGUOK (102255187).
- dGMP <=> dGDP. ATP + dGMP <=> ADP + dGDP (R02090, EC 2.7.4.8). Catalysed by guanylate kinase: GUK1.
- N6-Succino-2-amino-2'-deoxyadenylate => dZMP. N6-Succino-2-amino-2'-deoxyadenylate <=> dZMP + Fumarate (R12851, EC 4.3.2.2). Catalysed by adenylosuccinate lyase: ADSL.
- dZMP => dZDP. dZMP + ATP <=> dZDP + ADP (R12852, EC 2.7.4.8). Catalysed by guanylate kinase: GUK1.
- dZDP => dZTP. dZDP + ATP <=> dZTP + ADP (R12853, EC 2.7.4.6). Catalysed by nucleoside-diphosphate kinase: 102239086, NME7, NME4, NME6.
- Deoxyguanosine <=> Guanine. Deoxyguanosine + Orthophosphate <=> Guanine + 2-Deoxy-D-ribose 1-phosphate (R01969, EC 2.4.2.1). Catalysed by purine-nucleoside phosphorylase: PNP.
- GTP => GDP. GTP + H2O <=> GDP + Orthophosphate (R00335, EC 3.6.1.5). Catalysed by apyrase: ENTPD8, ENTPD3, ENTPD1.
- GTP => GMP. GTP + H2O <=> GMP + Diphosphate (R00426, EC 3.6.1.9). Catalysed by ectonucleotide pyrophosphatase/phosphodiesterase family member 1/3: ENPP3, ENPP1.
- Guanosine 3'-diphosphate 5'-triphosphate <=> Guanosine 3',5'-bis(diphosphate). Guanosine 3'-diphosphate 5'-triphosphate + H2O <=> Guanosine 3',5'-bis(diphosphate) + Orthophosphate (R03409, EC 3.6.1.11). Catalysed by exopolyphosphatase: PRUNE1 (102255287).
- Guanosine 3',5'-bis(diphosphate) <=> GDP. Guanosine 3',5'-bis(diphosphate) + H2O <=> GDP + Diphosphate (R00336, EC 3.1.7.2). Catalysed by guanosine-3',5'-bis(diphosphate) 3'-pyrophosphohydrolase: HDDC3 (102257454).
- GTP => 3',5'-Cyclic GMP. GTP <=> 3',5'-Cyclic GMP + Diphosphate (R00434, EC 4.6.1.1, 4.6.1.2). Catalysed by adenylate cyclase 1: ADCY1; adenylate cyclase 2: ADCY2; adenylate cyclase 3: ADCY3; adenylate cyclase 4: ADCY4; adenylate cyclase 5: ADCY5; adenylate cyclase 6: ADCY6; adenylate cyclase 7: ADCY7; adenylate cyclase 8: ADCY8; adenylate cyclase 9: ADCY9; adenylate cyclase 10: ADCY10; guanylate cyclase soluble subunit alpha: GUCY1A1 (102250686), GUCY1A2 (102260196); guanylate cyclase soluble subunit beta: GUCY1B1 (102250379), 102261219; heat-stable enterotoxin receptor: GUCY2C (102247939); guanylate cyclase 2D/E: 102242149, GUCY2D (102243506); guanylate cyclase 2F: GUCY2F (102241126); atrial natriuretic peptide receptor 1: NPR1 (102249825); atrial natriuretic peptide receptor 2: NPR2 (102238967); guanylate cyclase 2G: 102258634.
- 3',5'-Cyclic GMP => GMP. 3',5'-Cyclic GMP + H2O <=> GMP (R01234, EC 3.1.4.17, 3.1.4.35). Catalysed by rod cGMP-specific 3',5'-cyclic phosphodiesterase subunit alpha: PDE6A (102255300); cGMP-inhibited 3',5'-cyclic phosphodiesterase B: PDE3B; dual 3',5'-cyclic-AMP and -GMP phosphodiesterase 11: PDE11A; calcium/calmodulin-dependent 3',5'-cyclic nucleotide phosphodiesterase: PDE1B, PDE1A, PDE1C; rod cGMP-specific 3',5'-cyclic phosphodiesterase subunit beta: PDE6B (102256894); cone cGMP-specific 3',5'-cyclic phosphodiesterase subunit alpha': PDE6C (102239901); retinal rod rhodopsin-sensitive cGMP 3',5'-cyclic phosphodiesterase subunit delta: PDE6D (102245796); retinal rod rhodopsin-sensitive cGMP 3',5'-cyclic phosphodiesterase subunit gamma: PDE6G (102263895); retinal cone rhodopsin-sensitive cGMP 3',5'-cyclic phosphodiesterase subunit gamma: PDE6H (102245018); high affinity cGMP-specific 3',5'-cyclic phosphodiesterase 9: PDE9A (102255686); cGMP-specific 3',5'-cyclic phosphodiesterase: PDE5A (102249192); cGMP-dependent 3',5'-cyclic phosphodiesterase: PDE2A; cAMP and cAMP-inhibited cGMP 3',5'-cyclic phosphodiesterase 10: PDE10A; cGMP-inhibited 3',5'-cyclic phosphodiesterase A: PDE3A.
- GTP => P1,P4-Bis(5'-guanosyl) tetraphosphate. P1,P4-Bis(5'-guanosyl) tetraphosphate + H2O <=> GTP + GMP (R01232, EC 3.6.1.17). Catalysed by bis(5'-nucleosidyl)-tetraphosphatase: NUDT2.
- P1,P3-Bis(5'-adenosyl) triphosphate => ADP. P1,P3-Bis(5'-adenosyl) triphosphate + H2O <=> ADP + AMP (R00187, EC 3.6.1.29). Catalysed by bis(5'-adenosyl)-triphosphatase: 102251939, FHIT (102263006); ectonucleotide pyrophosphatase/phosphodiesterase family member 4: ENPP4 (102257670).
- ITP => IDP. ITP + H2O <=> IDP + Orthophosphate (R00719, EC 3.6.1.5). Catalysed by apyrase: ENTPD8, ENTPD3, ENTPD1.
- IDP <=> ITP. ATP + IDP <=> ADP + ITP (R00722, EC 2.7.4.6). Catalysed by nucleoside-diphosphate kinase: 102239086, NME7, NME4, NME6; adenylate/nucleoside-diphosphate kinase: AK9.
- ITP => IMP. ITP + H2O <=> IMP + Diphosphate (R00720, EC 3.6.1.66). Catalysed by XTP/dITP diphosphohydrolase: ITPA.
- IDP => IMP. IDP + H2O <=> IMP + Orthophosphate (R00961, EC 3.6.1.5, 3.6.1.6, 3.6.1.64). Catalysed by apyrase: ENTPD8, ENTPD3, ENTPD1; ectonucleoside triphosphate diphosphohydrolase 5/6: ENTPD6, ENTPD5; soluble calcium-activated nucleotidase 1: CANT1; ectonucleoside triphosphate diphosphohydrolase 4: ENTPD4; U8 snoRNA-decapping enzyme: NUDT16 (102252289).
- ADP-ribose => D-Ribose 5-phosphate. ADP-ribose + H2O <=> AMP + D-Ribose 5-phosphate (R01054, EC 3.6.1.13, 3.6.1.53). Catalysed by manganese-dependent ADP-ribose/CDP-alcohol diphosphatase: ADPRM (102260362); ADP-ribose diphosphatase / 8-oxo-dGDP phosphatase / ADP-D-ribose pyrophosphorylase: NUDT5 (102243782); ADP-ribose diphosphatase: NUDT9 (102258043).
- alpha-D-Ribose 1-phosphate <=> D-Ribose 5-phosphate (R01057, EC 5.4.2.2, 5.4.2.7). Catalysed by phosphoglucomutase: PGM1 (102249673); phosphoglucomutase / phosphopentomutase: PGM2 (102257982).
- P1,P4-Bis(5'-xanthosyl) tetraphosphate => XTP. P1,P4-Bis(5'-xanthosyl) tetraphosphate + H2O <=> XTP + Xanthosine 5'-phosphate (R02805, EC 3.6.1.17). Catalysed by bis(5'-nucleosidyl)-tetraphosphatase: NUDT2.
- XTP => Xanthosine 5'-phosphate. XTP + H2O <=> Xanthosine 5'-phosphate + Diphosphate (R02720, EC 3.6.1.66). Catalysed by XTP/dITP diphosphohydrolase: ITPA.
- dIDP <=> dITP. ATP + dIDP <=> ADP + dITP (R03530, EC 2.7.4.6). Catalysed by nucleoside-diphosphate kinase: 102239086, NME7, NME4, NME6; adenylate/nucleoside-diphosphate kinase: AK9.
- dITP => 2'-Deoxyinosine 5'-phosphate. dITP + H2O <=> 2'-Deoxyinosine 5'-phosphate + Diphosphate (R03531, EC 3.6.1.66). Catalysed by XTP/dITP diphosphohydrolase: ITPA.
- dIDP => 2'-Deoxyinosine 5'-phosphate. dIDP + H2O <=> 2'-Deoxyinosine 5'-phosphate + Orthophosphate (R10235, EC 3.6.1.64). Catalysed by U8 snoRNA-decapping enzyme: NUDT16.
- Sulfate => Adenylyl sulfate. ATP + Sulfate <=> Diphosphate + Adenylyl sulfate (R00529, EC 2.7.7.4). Catalysed by 3'-phosphoadenosine 5'-phosphosulfate synthase: PAPSS2 (102238921), PAPSS1 (102257421).
- Adenylyl sulfate => 3'-Phosphoadenylyl sulfate. ATP + Adenylyl sulfate <=> ADP + 3'-Phosphoadenylyl sulfate (R00509, EC 2.7.1.25). Catalysed by 3'-phosphoadenosine 5'-phosphosulfate synthase: PAPSS2, PAPSS1.

Modules complete in this genome
- De novo purine biosynthesis, PRPP + glutamine => IMP (M00048)
- Adenine ribonucleotide biosynthesis, IMP => ADP,ATP (M00049)
- Guanine ribonucleotide biosynthesis, IMP => GDP,GTP (M00050)
- Deoxyribonucleotide biosynthesis, ADP/GDP/CDP/UDP => dATP/dGTP/dCTP/dUTP (M00053)
- PRPP biosynthesis, ribose-5P => PRPP (M00005)
- Guanine ribonucleotide degradation, GMP => Urate (M00959)
- Adenine ribonucleotide degradation, AMP => Urate (M00958)
